# Streptomyces sp. CY1

Carbohydrate-active enzymes of this genome, by CAZy family (locus or protein name [GenBank protein]).
Taxonomy ID: 3388313
Lineage: cellular organisms; Bacteria; Bacillati; Actinomycetota; Actinomycetes; Kitasatosporales; Streptomycetaceae; Streptomyces; unclassified Streptomyces
Glycoside Hydrolases (GH) in 198 proteins; GlycosylTransferases (GT) in 71 proteins; Polysaccharide Lyases (PL) in 14 proteins; Carbohydrate Esterases (CE) in 13 proteins; Auxiliary Activitys (AA) in 6 proteins; Carbohydrate-Binding Modules (CBM) in 54 proteins

GH1
  ACK1X7_43000 [XNN21718.1]
  ACK1X7_18915 [XNN17306.1]
  ACK1X7_46410 [XNN22347.1]
GH2
  ACK1X7_03200 [XNN14464.1]
  ACK1X7_41985 [XNN21533.1]
  ACK1X7_45885 [XNN22262.1]
  ACK1X7_39975 [XNN21157.1]
  ACK1X7_43035 [XNN21725.1]
  ACK1X7_04215 [XNN14655.1]
  ACK1X7_01455 [XNN14140.1]
GH2+CBM42
  ACK1X7_40600 [XNN23045.1]
GH2+CBMnc+GH2
  ACK1X7_38105 [XNN20817.1]
GH3
  ACK1X7_16390 [XNN16848.1]
  ACK1X7_16870 [XNN16931.1]
  ACK1X7_03835 [XNN14584.1]
  ACK1X7_18670 [XNN17262.1]
  ACK1X7_46610 [XNN22385.1]
  ACK1X7_40235 [XNN21205.1]
  ACK1X7_43085 (BglX) [XNN21735.1]
  ACK1X7_31480 [XNN19600.1]
GH3+CBM6
  ACK1X7_33860 [XNN20038.1]
GH4
  ACK1X7_47865 [XNN22589.1]
  ACK1X7_42095 [XNN21554.1]
  ACK1X7_40510 [XNN21257.1]
  ACK1X7_46640 [XNN22391.1]
  ACK1X7_45915 [XNN22267.1]
  ACK1X7_18030 [XNN17146.1]
GH5
  ACK1X7_27565 [XNN18880.1]
  ACK1X7_40240 [XNN21206.1]
  ACK1X7_18885 [XNN17300.1]
  ACK1X7_40230 [XNN21204.1]
  ACK1X7_45235 [XNN22144.1]
GH6
  ACK1X7_18890 [XNN17301.1]
  ACK1X7_33170 [XNN19915.1]
  ACK1X7_12180 [XNN16068.1]
  ACK1X7_00465 [XNN13970.1]
  ACK1X7_35655 [XNN20364.1]
  ACK1X7_27555 [XNN18878.1]
  ACK1X7_19405 [XNN17395.1]
GH8
  ACK1X7_27490 [XNN18865.1]
GH9
  ACK1X7_04920 [XNN22689.1]
  ACK1X7_42215 [XNN21574.1]
GH10
  ACK1X7_00445 [XNN13966.1]
GH10+CBM2
  ACK1X7_40195 [XNN21198.1]
GH12
  ACK1X7_33885 [XNN20043.1]
GH13
  ACK1X7_35355 (TreY) [XNN20311.1]
  ACK1X7_04905 [XNN14780.1]
  ACK1X7_32685 [XNN19823.1]
  ACK1X7_14995 [XNN16593.1]
  ACK1X7_32680 (TreS) [XNN19822.1]
  ACK1X7_15020 [XNN16598.1]
GH15
  ACK1X7_13165 [XNN16247.1]
  ACK1X7_12805 [XNN16181.1]
  ACK1X7_03420 [XNN14502.1]
GH16
  ACK1X7_39940 [XNN21150.1]
  ACK1X7_08605 [XNN15457.1]
GH16+CBM13
  ACK1X7_08550 [XNN15446.1]
GH18
  ACK1X7_09515 [XNN15620.1]
  ACK1X7_20670 [XNN17625.1]
  ACK1X7_18930 [XNN17309.1]
  ACK1X7_20460 [XNN17586.1]
  ACK1X7_39850 [XNN21134.1]
  ACK1X7_32610 [XNN19810.1]
GH20
  ACK1X7_29210 [XNN19190.1]
  ACK1X7_18790 [XNN17283.1]
  ACK1X7_19770 [XNN17461.1]
GH23
  ACK1X7_24285 [XNN18286.1]
  ACK1X7_16020 [XNN16780.1]
GH25
  ACK1X7_32850 [XNN19854.1]
  ACK1X7_43690 [XNN21844.1]
  ACK1X7_31810 [XNN19662.1]
GH27
  ACK1X7_01055 [XNN14062.1]
  ACK1X7_34915 [XNN22986.1]
GH27+CBM35
  ACK1X7_45490 [XNN22191.1]
GH27+CBM51
  ACK1X7_06825 [XNN15127.1]
GH28
  ACK1X7_03730 [XNN14564.1]
  ACK1X7_08805 [XNN15490.1]
GH29
  ACK1X7_45925 [XNN22269.1]
  ACK1X7_17975 [XNN17137.1]
  ACK1X7_35725 [XNN20377.1]
  ACK1X7_33185 [XNN19918.1]
GH29+CBM32
  ACK1X7_42375 [XNN21602.1]
GH29+CBM32+CBM35+CBM35
  ACK1X7_08800 [XNN15489.1]
GH30
  ACK1X7_22185 [XNN17898.1]
  ACK1X7_23205 [XNN18090.1]
GH31
  ACK1X7_19885 (YicI) [XNN17483.1]
  ACK1X7_06105 [XNN15001.1]
  ACK1X7_01385 [XNN14127.1]
GH33
  ACK1X7_15315 [XNN16654.1]
  ACK1X7_36580 [XNN20535.1]
  ACK1X7_41640 [XNN21465.1]
GH36
  ACK1X7_38330 [XNN20858.1]
  ACK1X7_34895 [XNN20230.1]
  ACK1X7_46425 (fragment) [XNN22350.1]
  ACK1X7_46225 [XNN22319.1]
  ACK1X7_45480 [XNN22189.1]
  ACK1X7_11395 [XNN15931.1]
  ACK1X7_47905 [XNN22596.1]
GH38
  ACK1X7_01295 [XNN14109.1]
  ACK1X7_01325 [XNN14115.1]
  ACK1X7_35605 [XNN20356.1]
  ACK1X7_07845 [XNN15313.1]
  ACK1X7_45920 [XNN22268.1]
GH39
  ACK1X7_12370 (fragment) [XNN16104.1]
GH42
  ACK1X7_33880 [XNN20042.1]
  ACK1X7_37580 [XNN20718.1]
GH43
  ACK1X7_40590 [XNN21273.1]
  ACK1X7_01465 [XNN14142.1]
  ACK1X7_07690 [XNN15287.1]
GH43+CBM42
  ACK1X7_00550 [XNN13985.1]
GH43+CBM91
  ACK1X7_04205 (fragment) [XNN14653.1]
GH43+GH43
  ACK1X7_45210 [XNN22139.1]
GH46
  ACK1X7_38405 [XNN20871.1]
GH51
  ACK1X7_04045 [XNN14624.1]
  ACK1X7_16530 [XNN16874.1]
  ACK1X7_45540 [XNN22200.1]
GH55
  ACK1X7_42960 [XNN21711.1]
  ACK1X7_08495 [XNN15436.1]
GH62
  ACK1X7_00455 (fragment) [XNN13968.1]
GH63
  ACK1X7_37575 [XNN20717.1]
GH64
  ACK1X7_12815 [XNN16183.1]
  ACK1X7_04125 [XNN14640.1]
GH65
  ACK1X7_45295 [XNN22156.1]
  ACK1X7_42000 [XNN21536.1]
GH67
  ACK1X7_01580 [XNN14163.1]
  ACK1X7_01460 [XNN14141.1]
GH74
  ACK1X7_38570 [XNN20902.1]
GH75
  ACK1X7_42935 [XNN21706.1]
GH76
  ACK1X7_04120 [XNN14639.1]
  ACK1X7_40595 [XNN21274.1]
GH77
  ACK1X7_17980 (MalQ) [XNN17138.1]
GH78
  ACK1X7_44860 [XNN22070.1]
  ACK1X7_01410 [XNN14132.1]
GH84
  ACK1X7_03720 [XNN14562.1]
GH84+CBM32
  ACK1X7_17990 [XNN22817.1]
GH87+CBM32
  ACK1X7_04910 [XNN14781.1]
GH88
  ACK1X7_08500 [XNN15437.1]
GH89+CBM108
  ACK1X7_14980 [XNN16590.1]
GH92
  ACK1X7_03465 [XNN14511.1]
  ACK1X7_42265 [XNN21583.1]
  ACK1X7_35005 [XNN20247.1]
GH93
  ACK1X7_03060 [XNN14439.1]
GH95
  ACK1X7_36105 [XNN20447.1]
  ACK1X7_42470 [XNN21620.1]
  ACK1X7_37895 [XNN20776.1]
  ACK1X7_45495 [XNN22192.1]
  ACK1X7_07830 [XNN22720.1]
  ACK1X7_45785 [XNN22242.1]
GH97
  ACK1X7_37645 (fragment) [XNN20730.1]
  ACK1X7_37635 (fragment) [XNN20729.1]
  ACK1X7_45315 [XNN22160.1]
  ACK1X7_36110 [XNN20448.1]
GH99
  ACK1X7_07860 [XNN15316.1]
GH101
  ACK1X7_07905 [XNN15324.1]
GH105
  ACK1X7_42355 [XNN21599.1]
GH106
  ACK1X7_47410 [XNN22518.1]
GH114
  ACK1X7_14080 [XNN16423.1]
GH120
  ACK1X7_37515 [XNN20710.1]
GH127
  ACK1X7_45195 [XNN22136.1]
GH130
  ACK1X7_11260 [XNN15907.1]
GH141
  ACK1X7_16755 [XNN16910.1]
GH146
  ACK1X7_45215 [XNN22140.1]
GH154
  ACK1X7_41740 [XNN21485.1]
  ACK1X7_01300 [XNN14110.1]
  ACK1X7_47460 [XNN22525.1]
GH158+CBM32
  ACK1X7_42970 [XNN21713.1]
GH171
  ACK1X7_47185 [XNN22486.1]
GH176
  ACK1X7_47205 [XNN22490.1]
GH178
  ACK1X7_15745 [XNN16728.1]
GH184
  ACK1X7_30555 [XNN19433.1]
  ACK1X7_20155 [XNN17530.1]
GHnc
  ACK1X7_12960 [XNN16207.1]
  ACK1X7_21395 [XNN17753.1]
  ACK1X7_40485 [XNN21252.1]
  ACK1X7_13845 [XNN16378.1]
  ACK1X7_36825 [XNN20581.1]
  ACK1X7_19355 [XNN17386.1]
  ACK1X7_30360 [XNN19396.1]
GHnc+CBM50
  ACK1X7_29720 [XNN19284.1]
  ACK1X7_29715 [XNN19283.1]
  ACK1X7_44105 [XNN21925.1]
  ACK1X7_43895 [XNN21884.1]
GT1
  ACK1X7_01855 [XNN14213.1]
  ACK1X7_39600 (fragment) [XNN21092.1]
  ACK1X7_09530 [XNN15623.1]
  ACK1X7_19005 [XNN17322.1]
  ACK1X7_33030 [XNN19889.1]
  ACK1X7_27900 [XNN18944.1]
  ACK1X7_42660 [XNN21654.1]
  ACK1X7_18665 [XNN17261.1]
  ACK1X7_05180 [XNN14828.1]
  ACK1X7_03850 [XNN14587.1]
GT2
  ACK1X7_20090 [XNN17521.1]
  ACK1X7_30260 [XNN19377.1]
  ACK1X7_31115 [XNN19536.1]
  ACK1X7_26760 [XNN18734.1]
  ACK1X7_05335 [XNN14858.1]
  ACK1X7_32550 [XNN19799.1]
  ACK1X7_06665 [XNN15099.1]
  ACK1X7_29325 [XNN19211.1]
  ACK1X7_30270 [XNN19379.1]
  ACK1X7_35260 [XNN20293.1]
  ACK1X7_27540 [XNN18875.1]
  ACK1X7_39505 [XNN21073.1]
  ACK1X7_12175 [XNN16067.1]
  ACK1X7_19395 [XNN17393.1]
  ACK1X7_09795 [XNN15673.1]
  ACK1X7_43675 [XNN21841.1]
  ACK1X7_30035 [XNN19337.1]
  ACK1X7_30265 [XNN19378.1]
  ACK1X7_39880 [XNN23038.1]
  ACK1X7_28055 [XNN18975.1]
GT4
  ACK1X7_31075 [XNN19529.1]
  ACK1X7_42410 [XNN21609.1]
  ACK1X7_06300 [XNN15036.1]
  ACK1X7_14565 [XNN16510.1]
  ACK1X7_12820 [XNN16184.1]
  ACK1X7_09720 [XNN15658.1]
  ACK1X7_06305 [XNN15037.1]
  ACK1X7_12720 [XNN16166.1]
  ACK1X7_09760 [XNN15666.1]
  ACK1X7_27985 (MshA) [XNN18961.1]
  ACK1X7_12095 [XNN16054.1]
  ACK1X7_39055 [XNN20986.1]
  ACK1X7_22855 [XNN18026.1]
  ACK1X7_15755 [XNN16730.1]
  ACK1X7_30375 [XNN19399.1]
  ACK1X7_12170 [XNN16066.1]
  ACK1X7_46135 [XNN22301.1]
GT20
  ACK1X7_28435 [XNN19047.1]
GT28
  ACK1X7_03010 [XNN14429.1]
  ACK1X7_14305 (MurG) [XNN16464.1]
GT35
  ACK1X7_32710 (GlgP) [XNN19828.1]
GT39
  ACK1X7_21415 [XNN17757.1]
GT51
  ACK1X7_19505 [XNN17413.1]
  ACK1X7_42880 [XNN21696.1]
  ACK1X7_35220 [XNN20288.1]
  ACK1X7_26170 [XNN18627.1]
  ACK1X7_20520 [XNN17598.1]
  ACK1X7_27230 [XNN18822.1]
GT81
  ACK1X7_28440 [XNN19048.1]
GT87
  ACK1X7_22275 [XNN17916.1]
  ACK1X7_02805 [XNN14390.1]
  ACK1X7_15865 (fragment) [XNN16751.1]
GT119
  ACK1X7_25925 [XNN18580.1]
  ACK1X7_14310 (FtsW) [XNN16465.1]
  ACK1X7_17735 (RodA) [XNN17094.1]
GT121
  ACK1X7_44990 [XNN22096.1]
GTnc
  ACK1X7_30955 [XNN19508.1]
  ACK1X7_38200 [XNN23020.1]
  ACK1X7_15445 [XNN22788.1]
  ACK1X7_30100 [XNN19350.1]
PL1
  ACK1X7_16525 [XNN16873.1]
PL3
  ACK1X7_32700 [XNN19826.1]
PL7
  ACK1X7_16605 [XNN16889.1]
PL8
  ACK1X7_11255 (fragment) [XNN15906.1]
  ACK1X7_04160 [XNN14646.1]
PL9
  ACK1X7_13370 [XNN16288.1]
PL11
  ACK1X7_32705 [XNN19827.1]
PL26
  ACK1X7_38990 [XNN20976.1]
PL31
  ACK1X7_13800 (fragment) [XNN16369.1]
PL33
  ACK1X7_01285 (fragment) [XNN14108.1]
PL38
  ACK1X7_39410 [XNN21054.1]
PL42
  ACK1X7_40055 [XNN21171.1]
PLnc
  ACK1X7_36265 (fragment) [XNN20479.1]
  ACK1X7_27995 [XNN18963.1]
CE4
  ACK1X7_02995 [XNN14426.1]
  ACK1X7_13375 [XNN16289.1]
  ACK1X7_19750 [XNN22837.1]
CE4+GT2
  ACK1X7_20470 [XNN17588.1]
CE7
  ACK1X7_45820 [XNN22249.1]
  ACK1X7_45165 [XNN22130.1]
CE8
  ACK1X7_44190 [XNN21942.1]
CE9
  ACK1X7_28410 (NagA) [XNN19043.1]
CE14
  ACK1X7_20860 (McA) [XNN17658.1]
  ACK1X7_30615 (MshB) [XNN19445.1]
  ACK1X7_05635 [XNN14917.1]
CEnc
  ACK1X7_47445 [XNN22523.1]
CEnc+CEnc
  ACK1X7_37975 [XNN20792.1]
AA10
  ACK1X7_12550 [XNN16137.1]
  ACK1X7_07620 [XNN15273.1]
  ACK1X7_31915 [XNN19681.1]
  ACK1X7_19325 [XNN17381.1]
  ACK1X7_03335 [XNN14486.1]
AA10+CBM2
  ACK1X7_35350 [XNN20310.1]
CBM2
  ACK1X7_25475 [XNN18496.1]
CBM2+GH48
  ACK1X7_18880 [XNN17299.1]
CBM6
  ACK1X7_36680 [XNN20555.1]
  ACK1X7_07850 [XNN15314.1]
CBM12+GH19
  ACK1X7_38390 [XNN20868.1]
CBM13
  ACK1X7_47620 (fragment) [XNN22547.1]
CBM13+GH18
  ACK1X7_08545 [XNN15445.1]
CBM13+GH62
  ACK1X7_00440 [XNN13965.1]
CBM16+GH18
  ACK1X7_20665 [XNN17624.1]
CBM32
  ACK1X7_46435 [XNN22351.1]
CBM32+CBM32
  ACK1X7_45825 [XNN22250.1]
CBM32+CBM32+GH16
  ACK1X7_43005 [XNN21719.1]
CBM32+CBM32+GH87
  ACK1X7_09135 [XNN15551.1]
CBM32+CBM6
  ACK1X7_02865 [XNN14401.1]
CBM35
  ACK1X7_28385 [XNN19038.1]
CBM35+CBM35
  ACK1X7_17165 [XNN16988.1]
CBM48+GH13
  ACK1X7_35340 (TreZ) [XNN20308.1]
  ACK1X7_14990 (PulA) [XNN16592.1]
  ACK1X7_35360 (GlgX) [XNN20312.1]
  ACK1X7_32670 (GlgB) [XNN22967.1]
  ACK1X7_32815 (GlgX) [XNN19847.1]
CBM50
  ACK1X7_37035 [XNN20620.1]
  ACK1X7_44335 [XNN21970.1]
  ACK1X7_42145 [XNN21561.1]
CBM51+GH2+CBMnc+GH2
  ACK1X7_41795 [XNN21496.1]
CBM67+GH78
  ACK1X7_40025 [XNN21165.1]
  ACK1X7_47515 [XNN22532.1]
CBMnc
  ACK1X7_03710 [XNN14560.1]
  ACK1X7_04720 [XNN14752.1]
  ACK1X7_03890 [XNN14595.1]
CBMnc+GH92
  ACK1X7_35055 [XNN20257.1]